Prephenate biosynthesis in Pseudomonas duriflava

Class: Metabolic intermediate biosynthesis. Proteins placed by automatic annotation (unreviewed entries).

Sub-pathway: prephenate from chorismate
Step 1 of 1: chorismate mutase (EC 5.4.99.5). Genes: IQ22_03999 (A0A562PYQ4)
  chorismate = prephenate [RHEA:13897]
Step 1 of 1: chorismate mutase (EC 5.4.99.5); prephenate dehydratase (EC 4.2.1.51). Genes: IQ22_02762 (A0A562QA12)
  chorismate = prephenate [RHEA:13897]
  prephenate + H(+) = 3-phenylpyruvate + CO2 + H2O [RHEA:21648]
